Lipoprotein biosynthesis (N-acyl transfer) in Mycolicibacterium hassiacum DSM 44199

Class: Protein modification. Proteins placed by automatic annotation (unreviewed entries).

Member: apolipoprotein N-acyltransferase (EC 2.3.1.269). Genes: lnt (C731_2504, K5BB67)
  N-terminal S-1,2-diacyl-sn-glyceryl-L-cysteinyl-[lipoprotein] + a glycerophospholipid = N-acyl-S-1,2-diacyl-sn-glyceryl-L-cysteinyl-[lipoprotein] + a 2-acyl-sn-glycero-3-phospholipid + H(+) [RHEA:48228]
